NAD Metabolism in Thiomicrospira microaerophila ASL8 2
Subsystem of EMBL GEMs Thiomicrospira microaerophila ASL8 2, a genome-scale metabolic model of Thiomicrospira microaerophila ASL8 2. It holds 4 reactions and 3 genes.
The model file names no subsystems; reactions are grouped by the subsystem or pathway that their identifiers have in BiGG, VMH, KEGG or MetaCyc, so a group may be only a fragment of its pathway.

reaction | equation | compartment | EC | gene rule | PMID
NADS2: Nicotinate-mononucleotide adenylyltransferase | ATP + Deamino-NAD+ + L-Glutamine + H2O → AMP + L-Glutamate + H+ + NAD+ + Diphosphate | cytosol | 6.3.5.1 | WP_044412113.1 | -
NMNHYD: Nicotinamide ribonucleotide phosphohydrolase | H2O + NMN → Phosphate + N Ribosylnicotinamide C11H15N2O5 | cytosol | 3.1.3.5 | WP_044412119.1 or WP_083945069.1 | -
NP1: Nucleotide phosphatase | H+ + Nicotinate + Alpha-D-Ribose 1-phosphate → Phosphate + Nicotinate D-ribonucleoside | cytosol | 2.4.2.1 | - | -
NICRNS: Nicotinate D-ribonucleotide synthase (ATP) | ATP + Nicotinate D-ribonucleoside → ADP + H+ + Nicotinate D-ribonucleotide | cytosol | 2.7.1.173 | WP_044412119.1 or WP_083945069.1 | -